Organism: Endobacter medicaginis. Proteins placed by automatic annotation (unreviewed entries).

Sub-pathway: D-ribose 5-phosphate from beta-D-ribopyranose
Step 2 of 2: ribokinase (EC 2.7.1.15). Genes: rbsK (FHR90_000060, A0A839UV17)
  D-ribose + ATP = D-ribose 5-phosphate + ADP + H(+) [RHEA:13697]

Pathway: D-ribose degradation (carbohydrate metabolism) in Endobacter medicaginis.
